DNA replication in Spongiactinospora rosea

Class: Genetic information processing. Proteins placed by automatic annotation (unreviewed entries).

Member: ribonucleoside-diphosphate reductase (EC 1.17.4.1). Genes: DP939_28080 (A0A366LST0), DP939_28085 (A0A366LTI7), DP939_05945 (A0A366M4E8), DP939_05940 (A0A366M6G7)
  a 2'-deoxyribonucleoside 5'-diphosphate + [thioredoxin]-disulfide + H2O = a ribonucleoside 5'-diphosphate + [thioredoxin]-dithiol [RHEA:23252]
